Glycerophospholipid metabolism in Streptomyces arboris

Class: Membrane lipid metabolism. Proteins placed by automatic annotation (unreviewed entries).

Member: glycerol-3-phosphate dehydrogenase [NAD(P)(+)] (EC 1.1.1.94); glycerol-3-phosphate dehydrogenase (NAD(+)) (EC 1.1.1.8). Genes: gpsA (F5983_12680, A0A5N5EME6)
  sn-glycerol 3-phosphate + NAD(+) = dihydroxyacetone phosphate + NADH + H(+) [RHEA:11092]
  sn-glycerol 3-phosphate + NADP(+) = dihydroxyacetone phosphate + NADPH + H(+) [RHEA:11096]
